A KEGG organism pathway
Organism: Sphingopyxis macrogoltabida 203 (Prokaryotes > Bacteria > Alphaproteobacteria > Sphingopyxis)
Derived from the reference map by orthology, which does not show that the pathway is active here.

Genes:
- LH19_13635: DNA-directed RNA polymerase subunit beta [K03043; EC 2.7.7.6]
- LH19_13630: DNA-directed RNA polymerase subunit beta' [K03046; EC 2.7.7.6]
- LH19_19670: DNA-directed RNA polymerase subunit alpha [K03040; EC 2.7.7.6]
- LH19_15080: DNA-directed RNA polymerase subunit omega [K03060; EC 2.7.7.6]

This pathway is RNA polymerase - Sphingopyxis macrogoltabida 203.
KEGG pathway smaz03020
Class: Genetic Information Processing > Transcription
